Treponema pallidum UAB532xi
===========================

Carbohydrate-active enzymes of this genome, by CAZy family (locus or protein name [GenBank protein]).
Taxonomy ID: 160
Lineage: cellular organisms; Bacteria; Pseudomonadati; Spirochaetota; Spirochaetia; Treponematales; Treponemataceae; Treponema
Glycoside Hydrolases (GH) in 5 proteins; GlycosylTransferases (GT) in 5 proteins; Carbohydrate-Binding Modules (CBM) in 7 proteins

GH23
  KD979_00210 [QUK15202.1]
GH23+CBM50+CBM50
  KD979_03105 [QUK14806.1]
GH57
  KD979_00755 [QUK15296.1]
  KD979_01770 [QUK15469.1]
GH63
  KD979_04610 [QUK15072.1]
GT26
  KD979_01405 [QUK15407.1]
GT28
  KD979_02595 (MurG) [QUK15611.1]
GT51
  KD979_03530 [QUK14877.1]
GT119
  KD979_02475 (RodA) [QUK15594.1]
  KD979_01915 (FtsW) [QUK15495.1]
CBM50
  KD979_00795 [QUK15304.1]
  KD979_03535 [QUK15664.1]
  KD979_00205 [QUK15201.1]
  KD979_01310 [QUK15392.1]
CBM50+CBM50
  KD979_02190 [QUK15545.1]
  KD979_04290 [QUK15017.1]